Fatty acid synthase. Beta ketoacyl synthase domain (Fatty acid synthase 2, isoform A, FASN2, UniProt Q9VQL6)

Organism: Drosophila melanogaster
EC: 1.-.-.-; 2.3.1.85; 3.1.-.-

Reactions catalysed
Malonic acid + Acetic acid => Acetoacetic acid
Acetoacetic acid => 3-Hydroxybutyric acid
Butyric acid + Malonic acid => 3-Oxohexanoic acid
3-Oxohexanoic acid => (R)-3-Hydroxyhexanoic acid
Caproic acid + Malonic acid => 3-Oxooctanoic acid
3-Oxooctanoic acid => (R)-3-Hydroxyoctanoic acid
Caprylic acid + Malonic acid => 3-Oxodecanoic acid
3-Oxodecanoic acid => (R)-3-Hydroxydecanoic acid
Capric acid + Malonic acid => 3-Oxododecanoic acid
3-Oxododecanoic acid => (R)-3-Hydroxydodecanoic acid
Dodecanoic acid + Malonic acid => 3-Oxotetradecanoic acid
3-Oxotetradecanoic acid => (R)-3-Hydroxy-tetradecanoic acid
Myristic acid + Malonic acid => 3-Oxohexadecanoic acid
3-Oxohexadecanoic acid => (R)-3-Hydroxy-hexadecanoic acid